N-acetylneuraminate degradation in Leptotrichia buccalis C-1013-b

Class: Amino-sugar metabolism. Proteins placed by automatic annotation (unreviewed entries).

Sub-pathway: D-fructose 6-phosphate from N-acetylneuraminate
Step 5 of 5: glucosamine-6-phosphate deaminase (EC 3.5.99.6). Genes: nagB (Lebu_2136, C7NDB4)
  alpha-D-glucosamine 6-phosphate + H2O = beta-D-fructose 6-phosphate + NH4(+) [RHEA:12172]
